Organism: Rattus norvegicus (translated from human by orthology)

Regulation collected from pathway and interaction resources:
- [this gene product] activates [this gene product] [HINT, HPRD, HuRI, SIGNOR; PMID 8440710, 8378084]
- Signalling regulators without a cited paper, each activates [this gene product]: A6IKR9, A6JJR8, A6JJS2, Camk1, Camk1d, Camk1g, Camk2a, Camk2g, Camk4, Mapk1, Mapk11, Mapk12, Mapk3, Rps6ka4, Rps6ka5 [KEGG-MEDICUS]
- Signalling regulators without a cited paper, each inhibits [this gene product]: Gsk3b [Wang]
- A0A8I6AMA1 induces transcription of [this gene product] [HTRI, HTRIdb, ReMap, DoRothEA confidence B; PMID 16093321]
- Foxp3 regulates transcription of [this gene product] [HTRIdb; PMID 20554955]
- Binding partners, no direction known: A0A8I5ZQE3 [HuRI, IntAct; PMID 25416956, 32296183]; A0A8I5ZYG7 [HuRI, IntAct; PMID 25416956, 32296183]; A0A8I6A4X6 [HuRI, IntAct; PMID 32296183, 32814053]; A0A8I6GAS1 [HuRI, IntAct; PMID 25416956, 32296183]; A6HIY5 [HuRI, IntAct; PMID 25416956, 32296183]; A6JK76 [HuRI, IntAct; PMID 25416956, 32296183]; Adamtsl4 [HuRI, IntAct; PMID 25416956, 32296183]; Batf3 [HINT, HuRI; PMID 33961781]; Col8a1 [HuRI, IntAct; PMID 25416956, 32296183]; D3ZNY7 [HuRI, IntAct; PMID 25416956, 32296183]; ENSRNOG00000068861 [HuRI, IntAct; PMID 25416956, 32296183]; Fos [HINT, HuRI; PMID 33961781]; Fosb [HINT, HuRI; PMID 33961781]; Fosl1 [HINT, HuRI, IntAct; PMID 33961781, 25416956, 32296183]; Fosl2 [HINT, HuRI, IntAct; PMID 33961781, 25416956, 27107012, 32296183]; Krt40 [HuRI, IntAct; PMID 25416956, 32296183]; Krtap10-1 [HuRI, IntAct; PMID 25416956, 32296183]; Krtap10-10l2 [HuRI, IntAct; PMID 25416956, 32296183]; Krtap10-1l1 [HuRI, IntAct; PMID 25416956, 32296183]; Krtap10-8l1 [HuRI, IntAct; PMID 25416956, 32296183]; Krtap10-9 [HuRI, IntAct; PMID 25416956, 32296183]; Krtap3-2 [HuRI, IntAct; PMID 25416956, 32296183]; LOC100909494 [HuRI, IntAct; PMID 25416956, 32296183]; Mdfi [HuRI, IntAct; PMID 25416956, 27107012, 32296183]; Rgs20 [HuRI, IntAct; PMID 25416956, 32296183]; Traf2 [HuRI, IntAct; PMID 25416956, 32296183]; Trim42 [HuRI, IntAct; PMID 32296183]

Target: A6K0T7
Identifier: A6K0T7